Histophilus somni UOC_EPH_KLM_ASF_012
=====================================

Carbohydrate-active enzymes of this genome, by CAZy family (locus or protein name [GenBank protein]).
Taxonomy ID: 731
Lineage: cellular organisms; Bacteria; Pseudomonadati; Pseudomonadota; Gammaproteobacteria; Pasteurellales; Pasteurellaceae; Histophilus
Glycoside Hydrolases (GH) in 13 proteins; GlycosylTransferases (GT) in 22 proteins; Carbohydrate Esterases (CE) in 2 proteins; Carbohydrate-Binding Modules (CBM) in 4 proteins

GH2
  FVA93_02690 (UidA) [QEE76340.1]
GH3
  FVA93_09590 [QEE77577.1]
  FVA93_06720 (NagZ) [QEE77081.1]
GH23
  FVA93_04730 (MltF) [QEE76710.1]
  FVA93_09975 (MltC) [QEE77651.1]
  FVA93_03165 (fragment) [QEE76425.1]
GH24
  FVA93_02070 [QEE76241.1]
GH29
  FVA93_07885 [QEE77282.1]
GH77
  FVA93_05295 (MalQ) [QEE76814.1]
GH102
  FVA93_07515 (MltA) [QEE77219.1]
GHnc
  FVA93_03540 [QEE76496.1]
GT2
  FVA93_07040 (fragment) [QEE77143.1]
  FVA93_00650 [QEE75984.1]
  FVA93_07045 (fragment) [QEE77144.1]
GT2+GT2
  FVA93_01585 [QEE76153.1]
GT5
  FVA93_05315 (GlgA) [QEE76818.1]
GT8
  FVA93_07055 (fragment) [QEE77146.1]
  FVA93_07050 (fragment) [QEE77145.1]
GT9
  FVA93_09655 (WaaF) [QEE77590.1]
  FVA93_09650 (RfaC) [QEE77589.1]
GT19
  FVA93_02215 [QEE76267.1]
GT25
  FVA93_07030 [QEE77141.1]
  FVA93_07035 [QEE77142.1]
  FVA93_07025 [QEE77140.1]
GT28
  FVA93_08300 (MurG) [QEE77360.1]
GT30
  FVA93_09540 [QEE77567.1]
GT35
  FVA93_05320 [QEE76819.1]
GT51
  FVA93_05670 (MrcB) [QEE76887.1]
  FVA93_06585 [QEE77057.1]
GT52
  FVA93_09790 [QEE77614.1]
GT100
  FVA93_05015 (fragment) [QEE77716.1]
GTnc
  FVA93_04400 (fragment) [QEE76648.1]
  FVA93_07285 [QEE77186.1]
CE9
  FVA93_04605 (NagA) [QEE76689.1]
CE11
  FVA93_08270 (LpxC) [QEE77354.1]
CBM48+GH13
  FVA93_05300 (GlgB) [QEE76815.1]
  FVA93_05305 (GlgX) [QEE76816.1]
CBM50
  FVA93_08990 [QEE77479.1]
CBM50+CBM50
  FVA93_04320 [QEE76633.1]